Organism: Panicum hallii
Source: MapMan bin assignment (PLAZA 5.0)

Genes assigned to this bin (1):
- Pahal.5G233900

MapMan bin: Protein biosynthesis > organelle machinery > plastidial ribosome > large ribosomal subunit proteome > component psRPL31
Identifier: 17.7.2.1.26
Parent bin: Protein biosynthesis > organelle machinery > plastidial ribosome > large ribosomal subunit proteome
